Pathway: Porphyrin metabolism - Enterobacter ludwigii EcWSU1
KEGG pathway eec00860
Organism: Enterobacter ludwigii EcWSU1 (Prokaryotes > Bacteria > Enterobacteria > Enterobacter)
Genes are placed on KEGG's reference pathway by orthology. The organism may not use every step.
Class: Metabolism > Metabolism of cofactors and vitamins

## Heme biosynthesis, plants and bacteria, glutamate => heme (module M00121, complete in this genome)
1. L-Glutamate => L-Glutamyl-tRNA(Glu). tRNA(Glu) + L-Glutamate + ATP <=> L-Glutamyl-tRNA(Glu) + Diphosphate + AMP (R05578, EC 6.1.1.17). Catalysed by glutamyl-tRNA synthetase: gltX (EcWSU1_03238).
2. L-Glutamyl-tRNA(Glu) => (S)-4-Amino-5-oxopentanoate. L-Glutamyl-tRNA(Glu) + NADPH + H+ <=> (S)-4-Amino-5-oxopentanoate + tRNA(Glu) + NADP+ (R04109, EC 1.2.1.70). Catalysed by glutamyl-tRNA reductase: hemA (EcWSU1_02639).
3. (S)-4-Amino-5-oxopentanoate => 5-Aminolevulinate. 5-Aminolevulinate <=> (S)-4-Amino-5-oxopentanoate (R02272, EC 5.4.3.8). Catalysed by glutamate-1-semialdehyde 2,1-aminomutase: hemL (EcWSU1_00765).
4. 5-Aminolevulinate => Porphobilinogen. 2 5-Aminolevulinate <=> Porphobilinogen + 2 H2O (R00036, EC 4.2.1.24). Catalysed by porphobilinogen synthase: hemB (EcWSU1_00888).
5. Porphobilinogen => Hydroxymethylbilane. 4 Porphobilinogen + H2O <=> Hydroxymethylbilane + 4 Ammonia (R00084, EC 2.5.1.61). Catalysed by hydroxymethylbilane synthase: hemC (EcWSU1_04371).
6. Hydroxymethylbilane => Uroporphyrinogen III. Hydroxymethylbilane <=> Uroporphyrinogen III + H2O (R03165, EC 4.2.1.75). Catalysed by uroporphyrinogen-III synthase: hemD (EcWSU1_04372).
7. Uroporphyrinogen III => Coproporphyrinogen III. Uroporphyrinogen III <=> Coproporphyrinogen III + 4 CO2 (R03197, EC 4.1.1.37). Catalysed by uroporphyrinogen decarboxylase: hemE (EcWSU1_00224).
8. Coproporphyrinogen III => Protoporphyrinogen IX. Coproporphyrinogen III + Oxygen <=> Protoporphyrinogen IX + 2 CO2 + 2 H2O (R03220, EC 1.3.3.3). Catalysed by coproporphyrinogen III oxidase: hemF (EcWSU1_03264). Alternatively: Coproporphyrinogen III + 2 S-Adenosyl-L-methionine <=> Protoporphyrinogen IX + 2 CO2 + 2 L-Methionine + 2 5'-Deoxyadenosine (R06895, EC 1.3.98.3). Catalysed by oxygen-independent coproporphyrinogen III oxidase: hemN (EcWSU1_04492).
9. Protoporphyrinogen IX => Protoporphyrin. Protoporphyrinogen IX + 3 Quinone <=> Protoporphyrin + 3 Hydroquinone (R09489, EC 1.3.5.3). Catalysed by menaquinone-dependent protoporphyrinogen oxidase: hemG (EcWSU1_04332).
10. Protoporphyrin => Heme. Protoporphyrin + Fe2+ <=> Heme + 2 H+ (R00310, EC 4.98.1.1). Catalysed by protoporphyrin/coproporphyrin ferrochelatase: hemH (EcWSU1_01012).

## Siroheme biosynthesis, glutamyl-tRNA => siroheme (module M00846, complete in this genome)
1. L-Glutamyl-tRNA(Glu) => (S)-4-Amino-5-oxopentanoate. Reaction R04109 (hemA), as in step 2 of module M00121.
2. (S)-4-Amino-5-oxopentanoate => 5-Aminolevulinate. Reaction R02272 (hemL), as in step 3 of module M00121.
3. 5-Aminolevulinate => Porphobilinogen. Reaction R00036 (hemB), as in step 4 of module M00121.
4. Porphobilinogen => Hydroxymethylbilane. Reaction R00084 (hemC), as in step 5 of module M00121.
5. Hydroxymethylbilane => Uroporphyrinogen III. Reaction R03165 (hemD), as in step 6 of module M00121.
6. Uroporphyrinogen III => Precorrin 2. 2 S-Adenosyl-L-methionine + Uroporphyrinogen III <=> 2 S-Adenosyl-L-homocysteine + Precorrin 2 (R03194, EC 2.1.1.107). Catalysed by uroporphyrin-III C-methyltransferase / precorrin-2 dehydrogenase / sirohydrochlorin ferrochelatase: cysG1 (EcWSU1_03575), cysG (EcWSU1_04169); uroporphyrin-III C-methyltransferase: hemX (EcWSU1_04373).
7. Precorrin 2 => Sirohydrochlorin. Precorrin 2 + NAD+ <=> Sirohydrochlorin + NADH + H+ (R03947, EC 1.3.1.76). Catalysed by uroporphyrin-III C-methyltransferase / precorrin-2 dehydrogenase / sirohydrochlorin ferrochelatase: cysG1, cysG.
8. Sirohydrochlorin => Siroheme. Siroheme + 2 H+ <=> Fe2+ + Sirohydrochlorin (R02864, EC 4.99.1.4). Catalysed by uroporphyrin-III C-methyltransferase / precorrin-2 dehydrogenase / sirohydrochlorin ferrochelatase: cysG1, cysG.

## Further reactions
- Cob(II)yrinate a,c diamide => Adenosyl cobyrinate a,c diamide. 2 ATP + 2 Cob(II)yrinate a,c diamide + [Reduced NADPH---hemoprotein reductase] <=> 2 Triphosphate + 2 Adenosyl cobyrinate a,c diamide + [Oxidized NADPH---hemoprotein reductase] (R12184, EC 2.5.1.17). Catalysed by cob(I)alamin adenosyltransferase: btuR (EcWSU1_02513).
- Coproporphyrin III => Fe-coproporphyrin III. Fe-coproporphyrin III + 2 H+ <=> Coproporphyrin III + Fe2+ (R11329, EC 4.99.1.9). Catalysed by protoporphyrin/coproporphyrin ferrochelatase: hemH.
- Cob(I)yrinate a,c diamide => Adenosyl cobyrinate a,c diamide. Cob(I)yrinate a,c diamide + ATP <=> Adenosyl cobyrinate a,c diamide + Triphosphate (R05220, EC 2.5.1.17). Catalysed by cob(I)alamin adenosyltransferase: btuR.
- Uroporphyrinogen I => Coproporphyrinogen I. Uroporphyrinogen I <=> Coproporphyrinogen I + 4 CO2 (R04972, EC 4.1.1.37). Catalysed by uroporphyrinogen decarboxylase: hemE.
- Fe2+ => Fe3+. Oxygen + 4 Fe2+ + 4 H+ <=> 4 Fe3+ + 2 H2O (R00078, EC 1.16.3.1). Catalysed by bacterioferritin: bfr (EcWSU1_04126).
- Heme => Heme O. Heme + H2O + trans,trans-Farnesyl diphosphate <=> Heme O + Diphosphate (R07411, EC 2.5.1.141). Catalysed by heme o synthase: cyoE (EcWSU1_00951).
- Cob(I)alamin => Cobamide coenzyme. ATP + Cob(I)alamin <=> Triphosphate + Cobamide coenzyme (R01492, EC 2.5.1.17). Catalysed by cob(I)alamin adenosyltransferase: btuR.
- Cobinamide => Adenosyl cobinamide. ATP + Cobinamide <=> Triphosphate + Adenosyl cobinamide (R07268, EC 2.5.1.17). Catalysed by cob(I)alamin adenosyltransferase: btuR.

## Modules complete in this genome
- Heme biosynthesis, plants and bacteria, glutamate => heme (M00121)
- Siroheme biosynthesis, glutamyl-tRNA => siroheme (M00846)
